# beta-Alanine metabolism - Mycobacterium lepromatosis
KEGG pathway mlm00410
Organism: Mycobacterium lepromatosis (Prokaryotes > Bacteria > Actinomycetota > Mycobacterium)
Projected from a reference pathway through KEGG orthologs, so not all of it need apply to this organism.
Class: Metabolism > Metabolism of other amino acids

[Reactions]
* Propenoyl-CoA <=> 3-Hydroxypropionyl-CoA. 3-Hydroxypropionyl-CoA <=> Propenoyl-CoA + H2O (R03045, EC 4.2.1.17). Catalysed by enoyl-CoA hydratase: echA (MLPF_0465), echA (MLPF_0639), echA (MLPF_1682), echA (MLPF_1021); 3-hydroxyacyl-CoA dehydrogenase / enoyl-CoA hydratase / 3-hydroxybutyryl-CoA epimerase: fadB (MLPF_3024).
* beta-Alanine <=> 3-Oxopropanoate. beta-Alanine + 2-Oxoglutarate <=> 3-Oxopropanoate + L-Glutamate (R00908, EC 2.6.1.19). Catalysed by 4-aminobutyrate aminotransferase / (S)-3-amino-2-methylpropionate transaminase / 5-aminovalerate transaminase: gabT (MLPF_0690).
* beta-Alanine => Pantothenate. ATP + (R)-Pantoate + beta-Alanine <=> AMP + Diphosphate + Pantothenate (R02473, EC 6.3.2.1). Catalysed by pantoate--beta-alanine ligase: panC (MLPF_0309).
* L-Aspartate => beta-Alanine. L-Aspartate <=> beta-Alanine + CO2 (R00489, EC 4.1.1.11). Catalysed by aspartate 1-decarboxylase: panD (MLPF_0310).
* 3-Aminopropanal => beta-Alanine. 3-Aminopropanal + NAD+ + H2O <=> beta-Alanine + NADH + H+ (R00904, EC 1.2.1.3). Catalysed by aldehyde dehydrogenase (NAD+): MLPF_2933.
* 4-Aminobutyraldehyde => 4-Aminobutanoate. 4-Aminobutyraldehyde + NAD+ + H2O <=> 4-Aminobutanoate + NADH + H+ (R02549, EC 1.2.1.3). Catalysed by aldehyde dehydrogenase (NAD+): MLPF_2933.
